One subsystem of Path2Models BMID000000140528, a genome-scale metabolic model of Drosophila erecta: 9 reactions and 10 genes.
The model assigns no subsystems; reactions are grouped by the KEGG pathway of their KEGG reaction, so a group may be only a fragment of its pathway. Arrows are two-way because the pipeline did not curate directions.

- 2 H(+) + 3 H2O + 3 NADP(+) + hydrogen selenide <=> 5 H(+) + selenous acid + 3 NADPH in the intracellular. Hydrogen selenide:NADP+ oxidoreductase (EC 1.8.1.2, 1.8.1.9), encoded by Trxr2 [Dere_GG16263] or Trxr1 [Dere_GG19308]. KEGG R03596.
- H2O + ATP + hydrogen selenide <=> H(+) + selenophosphate + AMP + phosphate in the intracellular. ATP:selenide, water phosphotransferase (EC 2.7.9.3), encoded by Sps1 [Dere_GG22431]. KEGG R03595.
- selenophosphate + H2O + O-Phosphoseryl-tRNA(Sec) <=> 2 phosphate + L-selenocysteinyl-tRNA(Sec) in the intracellular. selenophosphate:O-phospho-L-seryl-tRNA(Sec) selenium transferase (EC 2.9.1.2), encoded by LOC6552736 [Dere_GG12946]. KEGG R08224.
- Se-methyl-L-selenocysteine zwitterion + 4-methylthio-2-oxobutanoate <=> Methylselenopyruvate + L-methionine zwitterion in the intracellular. L-methionine:methylselenopyruvate aminotransferase (EC 2.6.1.-), encoded by Kyat [Dere_GG17186]. KEGG R09373.
- ATP + L-seryl-tRNA(Sec) <=> O-Phosphoseryl-tRNA(Sec) + ADP in the intracellular. L-seryl-tRNA(Sec) kinase (EC 2.7.1.164), encoded by Pstk [Dere_GG18044]. KEGG R08223.
- NH4(+) + 2-oxobutanoate + methylselenol <=> L-selenomethionine + H2O in the intracellular. Selenomethionine methanethiol-lyase (deaminating) (EC 4.4.1.1, 4.4.1.11), encoded by Cth [Dere_GG21913]. KEGG R04770.
- diphosphate(3-) + AMP + Sem-tRNA(Met) <=> L-selenomethionine + ATP + tRNA(Met) in the intracellular. Selenomethionine:tRNAMet ligase (AMP-forming) (EC 6.1.1.10), encoded by MetRS [Dere_GG20938] or MetRS-m [Dere_GG21397]. KEGG R04773.
- 2 H(+) + selenic acid + ATP <=> 2 H(+) + diphosphate(3-) + adenosine 5'-phosphoselenate in the intracellular. ATP:selenate adenylyltransferase (EC 2.7.7.4), encoded by Papss [Dere_GG16064]. KEGG R04929.
- 2 H2O + 2 NADP(+) + methylselenol <=> 2 H(+) + Methylselenic acid + 2 NADPH in the intracellular. methaneselenol:NADP+ oxidoreductase (EC 1.8.1.9), encoded by Trxr2 [Dere_GG16263] or Trxr1 [Dere_GG19308]. KEGG R09372.

Subsystem: Selenocompound metabolism